Organism: Ceraceosorus bombacis. Proteins placed by automatic annotation (unreviewed entries).

Other members. Genes: A0A0P1BB70

Pathway: iron-sulfur cluster biosynthesis (cofactor biosynthesis) in Ceraceosorus bombacis.
